L-histidine biosynthesis in Rhodosalinus sediminis

Class: Amino-acid biosynthesis. Proteins placed by automatic annotation (unreviewed entries).

Sub-pathway: L-histidine from 5-phospho-alpha-D-ribose 1-diphosphate
Step 1 of 9: ATP phosphoribosyltransferase (EC 2.4.2.17). Genes: DRV84_11960 (A0A3D9BPC8)
  1-(5-phospho-beta-D-ribosyl)-ATP + diphosphate = 5-phospho-alpha-D-ribose 1-diphosphate + ATP [RHEA:18473]
Step 2 of 9: phosphoribosyl-ATP diphosphatase (EC 3.6.1.31). Genes: hisE (DRV84_02320, A0A3D9BYI9)
  1-(5-phospho-beta-D-ribosyl)-ATP + H2O = 1-(5-phospho-beta-D-ribosyl)-5'-AMP + diphosphate + H(+) [RHEA:22828]
Step 3 of 9: phosphoribosyl-AMP cyclohydrolase (EC 3.5.4.19); phosphoribosyl-ATP diphosphatase (EC 3.6.1.31). Genes: hisI (DRV84_07270, A0A3D9BVU1)
  1-(5-phospho-beta-D-ribosyl)-5'-AMP + H2O = 1-(5-phospho-beta-D-ribosyl)-5-[(5-phospho-beta-D-ribosylamino)methylideneamino]imidazole-4-carboxamide [RHEA:20049]
  1-(5-phospho-beta-D-ribosyl)-ATP + H2O = 1-(5-phospho-beta-D-ribosyl)-5'-AMP + diphosphate + H(+) [RHEA:22828]
Step 4 of 9: 1-(5-phosphoribosyl)-5-[(5-phosphoribosylamino)methylideneamino]imidazole-4-carboxamide isomerase (EC 5.3.1.16). Genes: hisA (DRV84_02310, A0A3D9BY44)
  1-(5-phospho-beta-D-ribosyl)-5-[(5-phospho-beta-D-ribosylamino)methylideneamino]imidazole-4-carboxamide = 5-[(5-phospho-1-deoxy-D-ribulos-1-ylimino)methylamino]-1-(5-phospho-beta-D-ribosyl)imidazole-4-carboxamide [RHEA:15469]
Step 5 of 9: imidazole glycerol-phosphate synthase (EC 4.3.2.10). Genes: hisF (DRV84_02315, A0A3D9BXY1)
  5-[(5-phospho-1-deoxy-D-ribulos-1-ylimino)methylamino]-1-(5-phospho-beta-D-ribosyl)imidazole-4-carboxamide + L-glutamine = D-erythro-1-(imidazol-4-yl)glycerol 3-phosphate + 5-amino-1-(5-phospho-beta-D-ribosyl)imidazole-4-carboxamide + L-glutamate + H(+) [RHEA:24793]
Step 5 of 9: imidazole glycerol-phosphate synthase (EC 4.3.2.10); glutaminase (EC 3.5.1.2). Genes: hisH (DRV84_02305, A0A3D9BY55)
  5-[(5-phospho-1-deoxy-D-ribulos-1-ylimino)methylamino]-1-(5-phospho-beta-D-ribosyl)imidazole-4-carboxamide + L-glutamine = D-erythro-1-(imidazol-4-yl)glycerol 3-phosphate + 5-amino-1-(5-phospho-beta-D-ribosyl)imidazole-4-carboxamide + L-glutamate + H(+) [RHEA:24793]
  L-glutamine + H2O = L-glutamate + NH4(+) [RHEA:15889]
Step 6 of 9: imidazoleglycerol-phosphate dehydratase (EC 4.2.1.19). Genes: hisB (DRV84_02705, A0A3D9BYQ8)
  D-erythro-1-(imidazol-4-yl)glycerol 3-phosphate = 3-(imidazol-4-yl)-2-oxopropyl phosphate + H2O [RHEA:11040]
Step 7 of 9: histidinol-phosphate transaminase (EC 2.6.1.9). Genes: hisC (DRV84_04730, A0A3D9BWJ0)
  L-histidinol phosphate + 2-oxoglutarate = 3-(imidazol-4-yl)-2-oxopropyl phosphate + L-glutamate [RHEA:23744]
Step 9 of 9: histidinol dehydrogenase (EC 1.1.1.23). Genes: hisD (DRV84_05800, A0A3D9BX15)
  L-histidinol + 2 NAD(+) + H2O = L-histidine + 2 NADH + 3 H(+) [RHEA:20641]
